Organism: Cryptobacterium curtum DSM 15641. Proteins placed by automatic annotation (unreviewed entries).

Member: glycerol-3-phosphate dehydrogenase [NAD(P)(+)] (EC 1.1.1.94); glycerol-3-phosphate dehydrogenase (NAD(+)) (EC 1.1.1.8). Genes: gpsA (Ccur_06910, C7MNB1)
  sn-glycerol 3-phosphate + NAD(+) = dihydroxyacetone phosphate + NADH + H(+) [RHEA:11092]
  sn-glycerol 3-phosphate + NADP(+) = dihydroxyacetone phosphate + NADPH + H(+) [RHEA:11096]

Pathway: glycerophospholipid metabolism (membrane lipid metabolism) in Cryptobacterium curtum DSM 15641.
